Target: IGHM
Organism: Homo sapiens
Evidence: text mining, prediction, high-throughput screens or automatic expansion of pathway diagrams; not curated as such by hand
Identifier: P01871
Protein name: Immunoglobulin heavy constant mu

Text-mined or predicted regulation:
CEBPG (CCAAT/enhancer-binding protein gamma) induces transcription of IGHM [ExTRI; PMID 1431100]
PAX5 (Paired box protein Pax-5) induces transcription of IGHM [ExTRI; PMID 15007090]
POU2F2 (POU domain, class 2, transcription factor 2) induces transcription of IGHM [ExTRI; PMID 15682441]
TP53 (Cellular tumor antigen p53) induces transcription of IGHM [GEREDB; PMID 1924360]
Transcription factors without a cited paper, each regulates transcription of IGHM: EGR1, TFAP2C [PAZAR, DoRothEA confidence D]